A KEGG organism pathway
Organism: Halomicrobium sp. LC1Hm (Prokaryotes > Archaea > Methanobacteriota > Halomicrobium)
Genes are placed on KEGG's reference pathway by orthology. The organism may not use every step.

[Reactions]
* 3-Oxo-OPC8-CoA => OPC6-CoA. OPC6-CoA + Acetyl-CoA <=> CoA + 3-Oxo-OPC8-CoA (R07891, EC 2.3.1.16). Catalysed by acetyl-CoA acyltransferase: fadA (LC1Hm_3248).
* 3-Oxo-OPC6-CoA => OPC4-CoA. OPC4-CoA + Acetyl-CoA <=> CoA + 3-Oxo-OPC6-CoA (R07895, EC 2.3.1.16). Catalysed by acetyl-CoA acyltransferase: fadA.
* 3-Oxo-OPC4-CoA => (+)-7-Isojasmonic acid CoA. (+)-7-Isojasmonic acid CoA + Acetyl-CoA <=> CoA + 3-Oxo-OPC4-CoA (R07899, EC 2.3.1.16). Catalysed by acetyl-CoA acyltransferase: fadA.

This pathway is alpha-Linolenic acid metabolism - Halomicrobium sp. LC1Hm.
KEGG pathway hall00592
Class: Metabolism > Lipid metabolism
